# map04900 - Brettanomyces nanus
KEGG pathway bnn04900
Organism: Brettanomyces nanus (Eukaryotes > Fungi > Ascomycetes > Pichiomycetes)
Derived from the reference map by orthology, which does not show that the pathway is active here.

## Genes
  FOA43_001722: uncharacterized protein [K01052; EC 3.1.1.13]
  FOA43_004008: uncharacterized protein [K01052; EC 3.1.1.13]
  FOA43_004627: uncharacterized protein [K01054; EC 3.1.1.23]
  FOL2 (FOA43_002411): GTP cyclohydrolase I [K01495; EC 3.5.4.16]
  FOA43_001581: uncharacterized protein [K03083; EC 2.7.11.26]
  SSB1 (FOA43_001012): Heat shock protein ssb1 [K03283]
  SSA2 (FOA43_002864): Hsp70 chaperone [K03283]
  HSA1 (FOA43_003355): Heat shock protein 70 1 [K03283]
  HSP82 (FOA43_000513): Hsp90 chaperone hsp82 [K04079]
  FOA43_001772: uncharacterized protein [K04371; EC 2.7.11.24]
  CEK1 (FOA43_003429): mitogen-activated serine/threonine-protein kinase [K04371; EC 2.7.11.24]
  FOA43_002557: uncharacterized protein [K04536]
  FOA43_004096: uncharacterized protein [K04630]
  RPD3 (FOA43_000515): histone deacetylase [K06067; EC 3.5.1.98]
  FOA43_003122: uncharacterized protein [K07203; EC 2.7.11.1]
  TUB2 (FOA43_004615): Tubulin beta chain (Beta tubulin) [K07375]
  FOA43_001555: uncharacterized protein [K15156]
